Ubiquinone biosynthesis in Sapientia aquatica

Class: Cofactor biosynthesis. Proteins placed by automatic annotation (unreviewed entries).

Member: chorismate lyase (EC 4.1.3.40). Genes: ubiC (E2I14_14015, A0A4R5VYG7)
  chorismate = 4-hydroxybenzoate + pyruvate [RHEA:16505]
Member: 4-hydroxybenzoate polyprenyltransferase (EC 2.5.1.39). Genes: ubiA (E2I14_12635, A0A4V6PMI4)
  all-trans-octaprenyl diphosphate + 4-hydroxybenzoate = 4-hydroxy-3-(all-trans-octaprenyl)benzoate + diphosphate [RHEA:27782]
Member: 2-methoxy-6-polyprenyl-1,4-benzoquinol methylase (EC 2.1.1.201); demethylmenaquinone methyltransferase (EC 2.1.1.163). Genes: ubiE (E2I14_12385, A0A4R5VZZ0)
  a 2-methoxy-6-(all-trans-polyprenyl)benzene-1,4-diol + S-adenosyl-L-methionine = a 5-methoxy-2-methyl-3-(all-trans-polyprenyl)benzene-1,4-diol + S-adenosyl-L-homocysteine + H(+) [RHEA:28286]
  a 2-demethylmenaquinol + S-adenosyl-L-methionine = a menaquinol + S-adenosyl-L-homocysteine + H(+) [RHEA:42640]
Member: 4-hydroxy-3-polyprenylbenzoate decarboxylase (EC 4.1.1.98). Genes: ubiD (E2I14_04085, A0A4R5W6W6)
  a 4-hydroxy-3-(all-trans-polyprenyl)benzoate + H(+) = a 2-(all-trans-polyprenyl)phenol + CO2 [RHEA:41680]
Member: 3-demethylubiquinol 3-O-methyltransferase (EC 2.1.1.64); 2-polyprenyl-6-hydroxyphenol methylase (EC 2.1.1.222). Genes: ubiG (E2I14_00770, A0A4V3AV27)
  a 3-demethylubiquinol + S-adenosyl-L-methionine = a ubiquinol + S-adenosyl-L-homocysteine + H(+) [RHEA:44380]
  a 3-(all-trans-polyprenyl)benzene-1,2-diol + S-adenosyl-L-methionine = a 2-methoxy-6-(all-trans-polyprenyl)phenol + S-adenosyl-L-homocysteine + H(+) [RHEA:31411]
Member: 3-demethoxyubiquinol 3-hydroxylase (EC 1.14.99.60). Genes: coq7 (E2I14_09045, A0A4R5W3I4)
  a 5-methoxy-2-methyl-3-(all-trans-polyprenyl)benzene-1,4-diol + AH2 + O2 = a 3-demethylubiquinol + A + H2O [RHEA:50908]
Other members. Genes: ubiK (E2I14_18060, A0A4R5VRU8), E2I14_16120 (A0A4R5VU49), ubiB (E2I14_12375, A0A4R5W028), ubiJ (E2I14_12380, A0A4R5W0C8), E2I14_12620 (A0A4R5W130)
